N(7)-methylguanine-tRNA biosynthesis in Molossus molossus

Class: tRNA modification. Proteins placed by automatic annotation (unreviewed entries).

Member: tRNA (guanine(46)-N(7))-methyltransferase (EC 2.1.1.33). Genes: METTL1 (HJG59_008239, A0A7J8FYR7)
  guanosine(46) in tRNA + S-adenosyl-L-methionine = N(7)-methylguanosine(46) in tRNA + S-adenosyl-L-homocysteine [RHEA:42708]
Other members. Genes: HJG59_019519 (A0A7J8I487)
